MapMan bin: Photosynthesis > photophosphorylation > photosystem I > PS-I complex > apoprotein component PsaB
Species: Spirodela polyrhiza
Database: MapMan bin assignment (MapMan store resource 545)
Identifier: 1.1.4.2.2
Parent bin: Photosynthesis > photophosphorylation > photosystem I > PS-I complex

Genes assigned to this bin (1):
- yp_004769629.1
